Exchange and demand reactions in Bergeyella zoohelcum ATCC 43767
Subsystem of EMBL GEMs Bergeyella zoohelcum ATCC 43767, a genome-scale metabolic model of Bergeyella zoohelcum ATCC 43767. It holds 116 reactions.

Boundary reactions, extracellular space, both ways: D-Glucose; H2O; H+; 2-Oxobutanoate; L-Leucine; L-alanine-D-glutamate-meso-2,6-diaminoheptanedioate; 4-Hydroxybenzaldehyde; 4-Hydroxy-benzyl alcohol; Chloride; L-alanine-D-glutamate-meso-2,6-diaminoheptanedioate-D-alanine; Acetaldehyde; Acetate; Phosphate; Adenosine; Inosine; Ammonium; L-Malate; L-Asparagine; D-Alanine; L-Glutamine; L-Threonine; L-Arginine; Cys-Gly; N-Acetyl-D-glucosamine(anhydrous)N-Acetylmuramic acid; Fe3+; L-Lysine; Ornithine; L-Aspartate; Arsenite; Arsenate; Potassium; Methanol; Butyrate (n-C4:0); Benzoate; Calcium; Citrate; Magnesium; Mn2+; Co2+; Zinc; Succinate; Formate; Oxalate; CO2; Cu2+; O2; L-Glutamate; Cytidine; Deoxyadenosine; Deoxyinosine; Deoxycytidine; Deoxyguanosine; D-Lactate; Deoxyribose; Deoxyuridine; Phosphoethanolamine KDO(2)-lipid (A); Hexadecanoate (n-C16:0); Octadecanoate (n-C18:0); Tetradecanoate (n-C14:0); Ethanolamine; Ethanol; H2; Fe2+; Ferrioxamine-B-fe; Ferrioxamine-B; Fumarate; Sn-Glycero-3-phosphoethanolamine; Glycerophosphoglycerol; Galactitol; Reduced glutathione; D-Glucuronate; Glycolate; Glycerol; Guanosine; Oxidized glutathione; Hydrogen peroxide; Guanine; Hydrogen sulfide; Protoheme; L-Histidine; Hypoxanthine; Isobutyrate; L-Isoleucine; Indole; KDO(2)-lipid IV(A); L-alanine-L-glutamate; L-Methionine; Undecaprenyl diphosphate; NMN; Nitrite; Nitrate; Uridine; Undecaprenyl diphosphate galactose-rhamnose-mannose-abequose-acetyl; Propionate (n-C3:0); L-Prolinylglycine; Pyridoxine; Pyruvate; Sulfate; L-Tryptophan; L-Tyrosine; L-Valine; Urea; Salmochelin-S4-Fe-III; Salmochelin-S4; Sulfite; Sulfur; D-tartrate; Thiamin; Thymidine; Toluene; Thiosulfate; Tetradecenoate (n-C14:1); Undecaprenyl phosphate; Xanthosine.
Boundary reactions, cytosol, leaves the system: 5'-deoxyribose; Lipoate (protein bound).